One subsystem of Path2Models BMID000000141000, a genome-scale metabolic model of Ostreococcus lucimarinus (strain CCE9901): 1 reaction and 2 genes.
The model assigns no subsystems; reactions are grouped by the KEGG pathway of their KEGG reaction, so a group may be only a fragment of its pathway. Arrows are two-way because the pipeline did not curate directions.

1. dTDPglucose 4,6-hydro-lyase, EC 4.2.1.46
   H2O + dTDP-4-dehydro-6-deoxy-alpha-D-glucose <=> dTDP-alpha-D-glucose  (intracellular)
   Genes: OSTLU_28493 or OSTLU_33729

Subsystem: Biosynthesis of vancomycin group antibiotics